Regulon: Tp6g01460 targets
Species: Thellungiella parvula
Database: PlantRegMap
Method: promoter scan with the factor's binding motif, no further support

Genes with the motif in their promoter (126):
Tp1g02280, Tp1g04090, Tp1g04140, Tp1g05100, Tp1g06340, Tp1g08210, Tp1g10990, Tp1g11720, Tp1g11920, Tp1g20660, Tp1g23580, Tp1g23610, Tp1g26240, Tp1g27970, Tp1g28680, Tp1g32720, Tp1g35580, Tp2g00610, Tp2g01170, Tp2g05520, Tp2g05830, Tp2g06210, Tp2g06230, Tp2g06300, Tp2g09340,
Tp2g13520, Tp2g14010, Tp2g14250, Tp2g15470, Tp2g16860, Tp2g17450, Tp2g18840, Tp2g21370, Tp2g23940, Tp2g25350, Tp2g28090, Tp2g29730, Tp3g00060, Tp3g00070, Tp3g00460, Tp3g02100, Tp3g02280, Tp3g04360, Tp3g05000, Tp3g07560, Tp3g11190, Tp3g20370, Tp3g22110, Tp3g22320, Tp3g23540,
Tp3g24060, Tp3g31930, Tp3g33600, Tp4g00890, Tp4g00930, Tp4g10510, Tp4g10590, Tp4g15650, Tp4g20620, Tp4g21870, Tp4g23610, Tp4g23850, Tp4g24590, Tp5g01130, Tp5g05900, Tp5g07020, Tp5g07860, Tp5g08420, Tp5g10130, Tp5g14930, Tp5g15870, Tp5g20510, Tp5g26220, Tp5g26310, Tp5g29170,
Tp5g31670, Tp5g31680, Tp6g02100, Tp6g03930, Tp6g04720, Tp6g05620, Tp6g05690, Tp6g07440, Tp6g08900, Tp6g12490, Tp6g13390, Tp6g14870, Tp6g14880, Tp6g14900, Tp6g21300, Tp6g21410, Tp6g21420, Tp6g22940, Tp6g23150, Tp6g23540, Tp6g25830, Tp6g25890, Tp6g28690, Tp6g31700, Tp6g35460,
Tp6g36140, Tp6g39330, Tp7g00520, Tp7g01430, Tp7g02320, Tp7g11290, Tp7g13310, Tp7g17610, Tp7g21220, Tp7g21730, Tp7g22430, Tp7g23770, Tp7g24770, Tp7g25380, Tp7g26800, Tp7g28160, Tp7g29770, Tp7g29840, Tp7g32140, Tp7g32150, Tp7g33930, Tp7g33940, Tp7g34720, Tp7g34750, Tp7g35620,
Tp7g37430
